Pathway: Inositol phosphate metabolism - Mya arenaria (softshell)
KEGG pathway maea00562
Organism: Mya arenaria (softshell) (Eukaryotes > Animals > other Protostomes > Mollusks)
Projected from a reference pathway through KEGG orthologs, so not all of it need apply to this organism.
Only part of this genome's gene assignments is listed here.
Class: Metabolism > Carbohydrate metabolism

[Inositol phosphate metabolism, PI=> PIP2 => Ins(1,4,5)P3 => Ins(1,3,4,5)P4 (module M00130, complete in this genome)]
1. 1-Phosphatidyl-D-myo-inositol => 1-Phosphatidyl-1D-myo-inositol 4-phosphate. ATP + 1-Phosphatidyl-D-myo-inositol <=> ADP + 1-Phosphatidyl-1D-myo-inositol 4-phosphate (R03361, EC 2.7.1.67). Catalysed by phosphatidylinositol 4-kinase A: 128231280; phosphatidylinositol 4-kinase B: 128205784.
2. 1-Phosphatidyl-1D-myo-inositol 4-phosphate => 1-Phosphatidyl-D-myo-inositol 4,5-bisphosphate. ATP + 1-Phosphatidyl-1D-myo-inositol 4-phosphate <=> ADP + 1-Phosphatidyl-D-myo-inositol 4,5-bisphosphate (R03469, EC 2.7.1.68). Catalysed by phosphatidylinositol-4-phosphate 5-kinase-like protein 1: 128224154.
3. 1-Phosphatidyl-D-myo-inositol 4,5-bisphosphate => D-myo-Inositol 1,4,5-trisphosphate. 1-Phosphatidyl-D-myo-inositol 4,5-bisphosphate + H2O <=> D-myo-Inositol 1,4,5-trisphosphate + 1,2-Diacyl-sn-glycerol (R03435, EC 3.1.4.11). Catalysed by phosphatidylinositol phospholipase C, delta: 128231944; phosphatidylinositol phospholipase C, beta: 128207993.
4. D-myo-Inositol 1,4,5-trisphosphate => 1D-myo-Inositol 1,3,4,5-tetrakisphosphate. ATP + D-myo-Inositol 1,4,5-trisphosphate <=> ADP + 1D-myo-Inositol 1,3,4,5-tetrakisphosphate (R03433, EC 2.7.1.127). Catalysed by 1D-myo-inositol-triphosphate 3-kinase: 128240591.

[Inositol phosphate metabolism, Ins(1,3,4)P3 => phytate (module M00132, complete in this genome)]
1. 1D-myo-Inositol 1,3,4-trisphosphate => 1D-myo-Inositol 1,3,4,6-tetrakisphosphate. ATP + 1D-myo-Inositol 1,3,4-trisphosphate <=> ADP + 1D-myo-Inositol 1,3,4,6-tetrakisphosphate (R03429, EC 2.7.1.159). Catalysed by inositol-1,3,4-trisphosphate 5/6-kinase / inositol-tetrakisphosphate 1-kinase: 128209586.
2. 1D-myo-Inositol 1,3,4,6-tetrakisphosphate => 1D-myo-Inositol 1,3,4,5,6-pentakisphosphate. ATP + 1D-myo-Inositol 1,3,4,6-tetrakisphosphate <=> ADP + 1D-myo-Inositol 1,3,4,5,6-pentakisphosphate (R03478, EC 2.7.1.140). Catalysed by inositol-polyphosphate multikinase: 128205640.
3. 1D-myo-Inositol 1,3,4,5,6-pentakisphosphate => Phytic acid. Phytic acid + ADP <=> 1D-myo-Inositol 1,3,4,5,6-pentakisphosphate + ATP (R05202, EC 2.7.1.158). Catalysed by inositol-pentakisphosphate 2-kinase: 128217277.

[Further reactions]
1D-myo-Inositol 1,3,4,5-tetrakisphosphate => 1D-myo-Inositol 1,3,4-trisphosphate. 1D-myo-Inositol 1,3,4,5-tetrakisphosphate + H2O <=> 1D-myo-Inositol 1,3,4-trisphosphate + Orthophosphate (R03430, EC 3.1.3.56). Catalysed by inositol polyphosphate 5-phosphatase INPP5J/K: 128231194.
D-myo-Inositol 3,4-bisphosphate => 1D-myo-Inositol 3-phosphate. D-myo-Inositol 3,4-bisphosphate + H2O <=> 1D-myo-Inositol 3-phosphate + Orthophosphate (R04372, EC 3.1.3.66). Catalysed by inositol polyphosphate-4-phosphatase: 128227727.
1-Phosphatidyl-D-myo-inositol => Inositol 1-phosphate. 1-Phosphatidyl-D-myo-inositol + H2O <=> Inositol 1-phosphate + 1,2-Diacyl-sn-glycerol (R03332, EC 3.1.4.11). Catalysed by phosphatidylinositol phospholipase C, delta: 128231944; phosphatidylinositol phospholipase C, beta: 128207993.
myo-Inositol <=> 2,4,6/3,5-Pentahydroxycyclohexanone. myo-Inositol + NAD+ <=> 2,4,6/3,5-Pentahydroxycyclohexanone + NADH + H+ (R01183, EC 1.1.1.18). Catalysed by myo-inositol 2-dehydrogenase / D-chiro-inositol 1-dehydrogenase: 128219293.
Glycerone phosphate => D-Glyceraldehyde 3-phosphate. D-Glyceraldehyde 3-phosphate <=> Glycerone phosphate (R01015, EC 5.3.1.1). Catalysed by triosephosphate isomerase (TIM): 128245398.
myo-Inositol => D-Glucuronate. myo-Inositol + Oxygen <=> D-Glucuronate + H2O (R01184, EC 1.13.99.1). Catalysed by inositol oxygenase: 128234990.
myo-Inositol => 1-Phosphatidyl-D-myo-inositol. CDP-diacylglycerol + myo-Inositol <=> CMP + 1-Phosphatidyl-D-myo-inositol (R01802, EC 2.7.8.11). Catalysed by CDP-diacylglycerol--inositol 3-phosphatidyltransferase: 128232653.
1-Phosphatidyl-D-myo-inositol => 1-Phosphatidyl-1D-myo-inositol 3-phosphate. ATP + 1-Phosphatidyl-D-myo-inositol <=> ADP + 1-Phosphatidyl-1D-myo-inositol 3-phosphate (R03362, EC 2.7.1.137, 2.7.1.154). Catalysed by phosphatidylinositol 3-kinase: 128227630; phosphatidylinositol-4-phosphate 3-kinase: 128231144.
1-Phosphatidyl-1D-myo-inositol 3-phosphate => 1-Phosphatidyl-D-myo-inositol. 1-Phosphatidyl-1D-myo-inositol 3-phosphate + H2O <=> 1-Phosphatidyl-D-myo-inositol + Orthophosphate (R03363, EC 3.1.3.67). Catalysed by phosphatidylinositol-3,4,5-trisphosphate 3-phosphatase and dual-specificity protein phosphatase PTEN: 128204273.
Phosphatidylinositol-3,4,5-trisphosphate => 1-Phosphatidyl-D-myo-inositol 4,5-bisphosphate. Phosphatidylinositol-3,4,5-trisphosphate + H2O <=> 1-Phosphatidyl-D-myo-inositol 4,5-bisphosphate + Orthophosphate (R04513, EC 3.1.3.67). Catalysed by phosphatidylinositol-3,4,5-trisphosphate 3-phosphatase and dual-specificity protein phosphatase PTEN: 128204273.
1-Phosphatidyl-D-myo-inositol 4,5-bisphosphate => 1-Phosphatidyl-1D-myo-inositol 4-phosphate. 1-Phosphatidyl-D-myo-inositol 4,5-bisphosphate + H2O <=> 1-Phosphatidyl-1D-myo-inositol 4-phosphate + Orthophosphate (R04404, EC 3.1.3.36). Catalysed by inositol polyphosphate 5-phosphatase INPP5B/F: 128237469; inositol polyphosphate 5-phosphatase INPP5E: 128224553; synaptojanin: 128231874.
1-Phosphatidyl-1D-myo-inositol 4-phosphate => 1-Phosphatidyl-1D-myo-inositol 3,4-bisphosphate. ATP + 1-Phosphatidyl-1D-myo-inositol 4-phosphate <=> ADP + 1-Phosphatidyl-1D-myo-inositol 3,4-bisphosphate (R05795, EC 2.7.1.154). Catalysed by phosphatidylinositol-4-phosphate 3-kinase: 128231144.
1-Phosphatidyl-1D-myo-inositol 3,4-bisphosphate => 1-Phosphatidyl-1D-myo-inositol 3-phosphate. 1-Phosphatidyl-1D-myo-inositol 3,4-bisphosphate + H2O <=> 1-Phosphatidyl-1D-myo-inositol 3-phosphate + Orthophosphate (R07299, EC 3.1.3.66). Catalysed by inositol polyphosphate-4-phosphatase: 128227727.
1-Phosphatidyl-1D-myo-inositol 3,5-bisphosphate => 1-Phosphatidyl-1D-myo-inositol 5-phosphate. 1-Phosphatidyl-1D-myo-inositol 3,5-bisphosphate + H2O <=> 1-Phosphatidyl-1D-myo-inositol 5-phosphate + Orthophosphate (R10928, EC 3.1.3.95). Catalysed by myotubularin-related protein 1/2: 128228256; myotubularin-related protein 3/4: 128230566; myotubularin-related protein 6/7/8: 128227428; myotubularin-related protein 14: 128217299.
1-Phosphatidyl-1D-myo-inositol 5-phosphate => 1-Phosphatidyl-D-myo-inositol 4,5-bisphosphate. ATP + 1-Phosphatidyl-1D-myo-inositol 5-phosphate <=> ADP + 1-Phosphatidyl-D-myo-inositol 4,5-bisphosphate (R05803, EC 2.7.1.149). Catalysed by 1-phosphatidylinositol-5-phosphate 4-kinase: 128237905.
Phosphatidylinositol-3,4,5-trisphosphate => 1-Phosphatidyl-1D-myo-inositol 3,4-bisphosphate. Phosphatidylinositol-3,4,5-trisphosphate + H2O <=> 1-Phosphatidyl-1D-myo-inositol 3,4-bisphosphate + Orthophosphate (R09827, EC 3.1.3.36). Catalysed by inositol polyphosphate 5-phosphatase INPP5B/F: 128237469; inositol polyphosphate 5-phosphatase INPP5E: 128224553; synaptojanin: 128231874.
1-Phosphatidyl-1D-myo-inositol 3,5-bisphosphate => 1-Phosphatidyl-1D-myo-inositol 3-phosphate. 1-Phosphatidyl-1D-myo-inositol 3,5-bisphosphate + H2O <=> 1-Phosphatidyl-1D-myo-inositol 3-phosphate + Orthophosphate (R12124, EC 3.1.3.-). Catalysed by phosphatidylinositol 3,5-bisphosphate 5-phosphatase: 128238549.
1-Phosphatidyl-1D-myo-inositol 4-phosphate => 1-Phosphatidyl-D-myo-inositol. 1-Phosphatidyl-1D-myo-inositol 4-phosphate + H2O <=> 1-Phosphatidyl-D-myo-inositol + Orthophosphate (R11680, EC 3.1.3.-). Catalysed by phosphatidylinositol 4-phosphatase: 128244666; phosphatidylinositol 4-phosphatase: 128211377.
D-myo-Inositol 1,4,5-trisphosphate => 1D-myo-Inositol 1,4-bisphosphate. D-myo-Inositol 1,4,5-trisphosphate + H2O <=> 1D-myo-Inositol 1,4-bisphosphate + Orthophosphate (R03394, EC 3.1.3.56). Catalysed by inositol polyphosphate 5-phosphatase INPP5J/K: 128231194.
D-myo-Inositol 1,4,5-trisphosphate => 1D-myo-Inositol 1,4,5,6-tetrakisphosphate. ATP + D-myo-Inositol 1,4,5-trisphosphate <=> ADP + 1D-myo-Inositol 1,4,5,6-tetrakisphosphate (R05800, EC 2.7.1.151). Catalysed by inositol-polyphosphate multikinase: 128205640.
1D-myo-Inositol 1,4,5,6-tetrakisphosphate => 1D-myo-Inositol 1,3,4,5,6-pentakisphosphate. ATP + 1D-myo-Inositol 1,4,5,6-tetrakisphosphate <=> ADP + 1D-myo-Inositol 1,3,4,5,6-pentakisphosphate (R05801, EC 2.7.1.151). Catalysed by inositol-polyphosphate multikinase: 128205640.
1D-myo-Inositol 1,3,4-trisphosphate => 1D-myo-Inositol 1,3,4,5-tetrakisphosphate. ATP + 1D-myo-Inositol 1,3,4-trisphosphate <=> ADP + 1D-myo-Inositol 1,3,4,5-tetrakisphosphate (R03428, EC 2.7.1.159). Catalysed by inositol-1,3,4-trisphosphate 5/6-kinase / inositol-tetrakisphosphate 1-kinase: 128209586.
Phytic acid => 1-Diphosinositol pentakisphosphate. ATP + Phytic acid <=> ADP + 1-Diphosinositol pentakisphosphate (R05799, EC 2.7.4.24). Catalysed by inositol-hexakisphosphate/diphosphoinositol-pentakisphosphate 1-kinase: 128232525.
1-Diphosinositol pentakisphosphate => 1D-myo-Inositol 1,5-bis(diphosphate) 2,3,4,6-tetrakisphosphate. ATP + 1-Diphosinositol pentakisphosphate <=> ADP + 1D-myo-Inositol 1,5-bis(diphosphate) 2,3,4,6-tetrakisphosphate (R10548, EC 2.7.4.21). Catalysed by inositol-hexakisphosphate 5-kinase: 128239809.
Phytic acid => 5-PP-InsP5. ATP + Phytic acid <=> ADP + 5-PP-InsP5 (R09087, EC 2.7.4.21). Catalysed by inositol-hexakisphosphate 5-kinase: 128239809.
5-PP-InsP5 => 1D-myo-Inositol 1,5-bis(diphosphate) 2,3,4,6-tetrakisphosphate. ATP + 5-PP-InsP5 <=> ADP + 1D-myo-Inositol 1,5-bis(diphosphate) 2,3,4,6-tetrakisphosphate (R08964, EC 2.7.4.24). Catalysed by inositol-hexakisphosphate/diphosphoinositol-pentakisphosphate 1-kinase: 128232525.
1D-myo-Inositol 3,4,5,6-tetrakisphosphate <=> 1D-myo-Inositol 1,3,4,5,6-pentakisphosphate. ATP + 1D-myo-Inositol 3,4,5,6-tetrakisphosphate <=> ADP + 1D-myo-Inositol 1,3,4,5,6-pentakisphosphate (R03479, EC 2.7.1.134). Catalysed by inositol-1,3,4-trisphosphate 5/6-kinase / inositol-tetrakisphosphate 1-kinase: 128209586.
D-Glucose 6-phosphate <=> 1D-myo-Inositol 3-phosphate (R07324, EC 5.5.1.4). Catalysed by myo-inositol-1-phosphate synthase: 128229903.
1D-chiro-Inositol <=> 1-Keto-D-chiro-inositol. 1D-chiro-Inositol + NAD+ <=> 1-Keto-D-chiro-inositol + NADH + H+ (R09951, EC 1.1.1.369). Catalysed by myo-inositol 2-dehydrogenase / D-chiro-inositol 1-dehydrogenase: 128219293.

[Modules complete in this genome]
Inositol phosphate metabolism, PI=> PIP2 => Ins(1,4,5)P3 => Ins(1,3,4,5)P4 (M00130)
Inositol phosphate metabolism, Ins(1,3,4)P3 => phytate (M00132)
